Fatty acid activation in Thalassobacter stenotrophicus CECT 5294
Subsystem of EMBL GEMs Thalassobacter stenotrophicus CECT 5294, a genome-scale metabolic model of Thalassobacter stenotrophicus CECT 5294. It holds 3 reactions and 3 genes.
The model file names no subsystems; reactions are grouped by the subsystem or pathway that their identifiers have in BiGG, VMH, KEGG or MetaCyc, so a group may be only a fragment of its pathway.

1. Fatty acid  CoA ligase  hexadecanoate, EC 6.2.1.3
   ATP + CoA + Hexadecanoate (n-C16:0) → AMP + Palmitoyl-CoA (n-C16:0CoA) + Diphosphate  (cytosol)
   Genes: WP_058122644.1 or WP_058123836.1 or WP_072936638.1

2. Fatty acid  CoA ligase  hexadecenoate
   ATP + CoA + Hexadecenoate (n-C16:1) → AMP + Hexadecenoyl-CoA (n-C16:1CoA) + Diphosphate  (cytosol)
   Genes: WP_058123836.1 or WP_072936638.1

3. Fatty acid  CoA ligase  octadecenoate
   ATP + CoA + Octadecenoate (n-C18:1) → AMP + Octadecenoyl-CoA (n-C18:1CoA) + Diphosphate  (cytosol)
   Genes: WP_058123836.1 or WP_072936638.1

Genes: WP_058122644.1, WP_058123836.1, WP_072936638.1